Pathway: Phenylalanine, tyrosine and tryptophan biosynthesis - Avibacterium paragallinarum
KEGG pathway apag00400
Organism: Avibacterium paragallinarum (Prokaryotes > Bacteria > other Gammaproteobacteria > Avibacterium)
Derived from the reference map by orthology, which does not show that the pathway is active here.
Class: Metabolism > Amino acid metabolism

## Shikimate pathway, phosphoenolpyruvate + erythrose-4P => chorismate (module M00022, partly present)
Step 1: Phosphoenolpyruvate + D-Erythrose 4-phosphate => 2-Dehydro-3-deoxy-D-arabino-heptonate 7-phosphate. Phosphoenolpyruvate + D-Erythrose 4-phosphate + H2O <=> 2-Dehydro-3-deoxy-D-arabino-heptonate 7-phosphate + Orthophosphate (R01826, EC 2.5.1.54). Catalysed by 3-deoxy-7-phosphoheptulonate synthase: EIA51_05365, EIA51_05840.
Step 2: 2-Dehydro-3-deoxy-D-arabino-heptonate 7-phosphate => 3-Dehydroquinate. 2-Dehydro-3-deoxy-D-arabino-heptonate 7-phosphate <=> 3-Dehydroquinate + Orthophosphate (R03083, EC 4.2.3.4). Catalysed by 3-dehydroquinate synthase: EIA51_02575.
Step 3: 3-Dehydroquinate <=> 3-Dehydroshikimate. 3-Dehydroquinate <=> 3-Dehydroshikimate + H2O (R03084, EC 4.2.1.10). Catalysed by 3-dehydroquinate dehydratase II: aroQ (EIA51_11090).
Step 4: 3-Dehydroshikimate <=> Shikimate. Shikimate + NADP+ <=> 3-Dehydroshikimate + NADPH + H+ (R02413, EC 1.1.1.25). Catalysed by shikimate dehydrogenase: EIA51_00535.
Step 5: Shikimate => Shikimate 3-phosphate. ATP + Shikimate <=> ADP + Shikimate 3-phosphate (R02412, EC 2.7.1.71). Catalysed by shikimate kinase: aroK (EIA51_02570).
Step 6: Shikimate 3-phosphate <=> 5-O-(1-Carboxyvinyl)-3-phosphoshikimate. Phosphoenolpyruvate + Shikimate 3-phosphate <=> Orthophosphate + 5-O-(1-Carboxyvinyl)-3-phosphoshikimate (R03460, EC 2.5.1.19). Catalysed by 3-phosphoshikimate 1-carboxyvinyltransferase: aroA (EIA51_03820).
Step 7: 5-O-(1-Carboxyvinyl)-3-phosphoshikimate => Chorismate. Reaction R01714. No gene is listed for this step.

## Tryptophan biosynthesis, chorismate => tryptophan (module M00023, partly present)
Step 1: Chorismate => Anthranilate. Chorismate + Ammonia <=> Anthranilate + Pyruvate + H2O (R00985, EC 4.1.3.27). Catalysed by anthranilate synthase component I: trpE (EIA51_07460); anthranilate synthase component II: EIA51_07465. Alternatively: Chorismate + L-Glutamine <=> Anthranilate + Pyruvate + L-Glutamate (R00986, EC 4.1.3.27). Catalysed by anthranilate synthase component I: trpE; anthranilate synthase component II: EIA51_07465.
Step 2: Anthranilate <=> N-(5-Phospho-D-ribosyl)anthranilate. N-(5-Phospho-D-ribosyl)anthranilate + Diphosphate <=> Anthranilate + 5-Phospho-alpha-D-ribose 1-diphosphate (R01073, EC 2.4.2.18). Catalysed by anthranilate phosphoribosyltransferase: trpD (EIA51_07475).
Step 3: N-(5-Phospho-D-ribosyl)anthranilate <=> 1-(2-Carboxyphenylamino)-1-deoxy-D-ribulose 5-phosphate (R03509, EC 5.3.1.24). Catalysed by indole-3-glycerol phosphate synthase / phosphoribosylanthranilate isomerase: trpF (EIA51_07480).
Step 4: 1-(2-Carboxyphenylamino)-1-deoxy-D-ribulose 5-phosphate <=> Indoleglycerol phosphate. 1-(2-Carboxyphenylamino)-1-deoxy-D-ribulose 5-phosphate <=> Indoleglycerol phosphate + CO2 + H2O (R03508, EC 4.1.1.48). Catalysed by indole-3-glycerol phosphate synthase / phosphoribosylanthranilate isomerase: trpF.
Step 5: Indoleglycerol phosphate <=> L-Tryptophan. L-Serine + Indoleglycerol phosphate <=> L-Tryptophan + D-Glyceraldehyde 3-phosphate + H2O (R02722, EC 4.2.1.20). Catalysed by tryptophan synthase alpha chain: EIA51_07490.

## Phenylalanine biosynthesis, chorismate => phenylpyruvate => phenylalanine (module M00024, partly present)
Step 1: Chorismate <=> Prephenate (R01715, EC 5.4.99.5). Catalysed by chorismate mutase / prephenate dehydratase: pheA (EIA51_03515); chorismate mutase / prephenate dehydrogenase: EIA51_05845.
Step 2: Prephenate => Phenylpyruvate. Prephenate <=> Phenylpyruvate + H2O + CO2 (R01373, EC 4.2.1.51). Catalysed by chorismate mutase / prephenate dehydratase: pheA.
Step 3: Phenylpyruvate <=> L-Phenylalanine. L-Phenylalanine + 2-Oxoglutarate <=> Phenylpyruvate + L-Glutamate (R00694, EC 2.6.1.1, 2.6.1.9). Catalysed by aspartate aminotransferase: EIA51_06995; histidinol-phosphate aminotransferase: EIA51_03815, EIA51_09240.

## Tyrosine biosynthesis, chorismate => HPP => tyrosine (module M00025, partly present)
Step 1: Chorismate <=> Prephenate. Reaction R01715 (pheA, EIA51_05845), as in step 1 of module M00024.
Step 2: Prephenate <=> 3-(4-Hydroxyphenyl)pyruvate. Prephenate + NAD+ <=> 3-(4-Hydroxyphenyl)pyruvate + CO2 + NADH + H+ (R01728, EC 1.3.1.12). Catalysed by chorismate mutase / prephenate dehydrogenase: EIA51_05845.
Step 3: 3-(4-Hydroxyphenyl)pyruvate <=> L-Tyrosine. L-Tyrosine + 2-Oxoglutarate <=> 3-(4-Hydroxyphenyl)pyruvate + L-Glutamate (R00734, EC 2.6.1.1, 2.6.1.9). Catalysed by aspartate aminotransferase: EIA51_06995; histidinol-phosphate aminotransferase: EIA51_03815, EIA51_09240.

## Further reactions
- L-Arogenate => L-Phenylalanine. L-Arogenate <=> L-Phenylalanine + H2O + CO2 (R00691, EC 4.2.1.51). Catalysed by chorismate mutase / prephenate dehydratase: pheA.
- Indoleglycerol phosphate <=> Indole. Indoleglycerol phosphate <=> Indole + D-Glyceraldehyde 3-phosphate (R02340, EC 4.2.1.20). Catalysed by tryptophan synthase alpha chain: EIA51_07490.
- Indole => L-Tryptophan. L-Serine + Indole <=> L-Tryptophan + H2O (R00674, EC 4.2.1.20). Catalysed by tryptophan synthase alpha chain: EIA51_07490.
